Phosphonate and phosphinate metabolism in Burkholderia multivorans (strain ATCC 17616 / 249)
Subsystem of Path2Models BMID000000142843, a genome-scale metabolic model of Burkholderia multivorans (strain ATCC 17616 / 249). It holds 5 reactions and 11 genes.
The model assigns no subsystems; reactions are grouped by the KEGG pathway of their KEGG reaction, so a group may be only a fragment of its pathway. Arrows are two-way because the pipeline did not curate directions.

reaction | equation | compartment | EC | gene rule | PMID
phosphoenolpyruvate 2,3-phosphonomutase | H(+) + phosphoenolpyruvate <-> 3-phosphonatopyruvate | intracellular | 5.4.2.9 | BMULJ_04039 or MetaCyc_GIYO_4036_MONOMER | -
acetyl-CoA:demethylphosphinothricin N-acetyltransferase | H(+) + CoA + N-acetyl demethylphosphinothricin <-> acetyl-CoA(4-) + demethyl-phosphinothricin | intracellular | 2.3.1.- | BMULJ_01086 or BMULJ_04481 | -
R04249 | (2-aminoethyl)phosphonic acid zwitterion <-> 1-hydroxy-2-aminoethylphosphonic acid | intracellular | 1.1.99.- | BMULJ_00165 | -
(2-Aminoethyl)phosphonate:pyruvate aminotransferase | (2-aminoethyl)phosphonic acid zwitterion + pyruvate <-> L-alanine zwitterion + phosphonoacetaldehyde | intracellular | 2.6.1.37 | BMULJ_00091 or BMULJ_04037 or BMULJ_05106 or MetaCyc_GIYO_5102_MONOMER or MetaCyc_GIYO_91_MONOMER | -
Phosphonoacetate phosphonohydrolase | H2O + hydrogen phosphonatoacetate(2-) <-> H(+) + acetate + phosphate | intracellular | 3.11.1.2 | MetaCyc_GIYO_95_MONOMER | -

Genes: BMULJ_04039, MetaCyc_GIYO_4036_MONOMER, BMULJ_01086, BMULJ_04481, BMULJ_00165, BMULJ_00091, BMULJ_04037, BMULJ_05106, MetaCyc_GIYO_5102_MONOMER, MetaCyc_GIYO_91_MONOMER, MetaCyc_GIYO_95_MONOMER